Carbon fixation in photosynthetic organisms - Arcticibacterium luteifluviistationis
KEGG pathway als00710
Organism: Arcticibacterium luteifluviistationis (Prokaryotes > Bacteria > Bacteroidota > Arcticibacterium)
Genes are placed on KEGG's reference pathway by orthology. The organism may not use every step.
Class: Metabolism > Energy metabolism

[Reductive pentose phosphate cycle (Calvin cycle) (module M00165, partly present)]
(1) CO2 + D-Ribulose 1,5-bisphosphate => 3-Phospho-D-glycerate. Reaction R00024. No gene is listed for this step.
(2) 3-Phospho-D-glycerate => 3-Phospho-D-glyceroyl phosphate. ATP + 3-Phospho-D-glycerate <=> ADP + 3-Phospho-D-glyceroyl phosphate (R01512, EC 2.7.2.3). Catalysed by phosphoglycerate kinase: pgk (DJ013_13240).
(3) 3-Phospho-D-glyceroyl phosphate => D-Glyceraldehyde 3-phosphate. D-Glyceraldehyde 3-phosphate + Orthophosphate + NAD+ <=> 3-Phospho-D-glyceroyl phosphate + NADH + H+ (R01061, EC 1.2.1.12). Catalysed by glyceraldehyde 3-phosphate dehydrogenase (phosphorylating): gap (DJ013_01175).
(4) D-Glyceraldehyde 3-phosphate <=> Glycerone phosphate (R01015, EC 5.3.1.1). Catalysed by triosephosphate isomerase (TIM): DJ013_15620.
(5) D-Glyceraldehyde 3-phosphate + Glycerone phosphate => D-Fructose 1,6-bisphosphate. D-Fructose 1,6-bisphosphate <=> Glycerone phosphate + D-Glyceraldehyde 3-phosphate (R01068, EC 4.1.2.13). Catalysed by fructose-bisphosphate aldolase, class II: DJ013_06395.
(6) D-Fructose 1,6-bisphosphate => D-Fructose 6-phosphate. D-Fructose 1,6-bisphosphate + H2O <=> D-Fructose 6-phosphate + Orthophosphate (R00762, EC 3.1.3.11). Catalysed by fructose-1,6-bisphosphatase I: DJ013_09535.
(7) D-Fructose 6-phosphate + D-Glyceraldehyde 3-phosphate <=> D-Erythrose 4-phosphate + D-Xylulose 5-phosphate (R01067, EC 2.2.1.1). Catalysed by transketolase: DJ013_09725, DJ013_09730.
(8) D-Erythrose 4-phosphate + Glycerone phosphate => Sedoheptulose 1,7-bisphosphate. Sedoheptulose 1,7-bisphosphate <=> Glycerone phosphate + D-Erythrose 4-phosphate (R01829, EC 4.1.2.13). Catalysed by fructose-bisphosphate aldolase, class II: DJ013_06395.
(9) From the product of step 7: D-Erythrose 4-phosphate + D-Fructose 6-phosphate => Sedoheptulose 7-phosphate + D-Glyceraldehyde 3-phosphate. Sedoheptulose 7-phosphate + D-Glyceraldehyde 3-phosphate <=> D-Erythrose 4-phosphate + D-Fructose 6-phosphate (R08575, EC 2.2.1.2). Catalysed by transaldolase: fsa (DJ013_03705), fsa (DJ013_05445).
(10) From the product of step 8: Sedoheptulose 1,7-bisphosphate => Sedoheptulose 7-phosphate. Reaction R01845. No gene is listed for this step.
(11) Sedoheptulose 7-phosphate + D-Glyceraldehyde 3-phosphate <=> D-Ribose 5-phosphate + D-Xylulose 5-phosphate (R01641, EC 2.2.1.1). Catalysed by transketolase: DJ013_09725, DJ013_09730.
(12) D-Ribose 5-phosphate <=> D-Ribulose 5-phosphate (R01056, EC 5.3.1.6). Catalysed by ribose 5-phosphate isomerase B: rpiB (DJ013_13510).
(13) From the product of step 11: D-Xylulose 5-phosphate => D-Ribulose 5-phosphate. D-Ribulose 5-phosphate <=> D-Xylulose 5-phosphate (R01529, EC 5.1.3.1). Catalysed by ribulose-phosphate 3-epimerase: DJ013_08625.
(14) D-Ribulose 5-phosphate => D-Ribulose 1,5-bisphosphate. Reaction R01523. No gene is listed for this step.

[Further reactions]
  Oxaloacetate => (S)-Malate. (S)-Malate + NAD+ <=> Oxaloacetate + NADH + H+ (R00342, EC 1.1.1.37). Catalysed by malate dehydrogenase: mdh (DJ013_21845).
  (S)-Malate <=> Pyruvate + CO2. (S)-Malate + NADP+ <=> Pyruvate + CO2 + NADPH + H+ (R00216, EC 1.1.1.40). Catalysed by malate dehydrogenase (oxaloacetate-decarboxylating)(NADP+): DJ013_03280.
